# Methane metabolism - Weissella ceti WS74
KEGG pathway wct00680
Organism: Weissella ceti WS74 (Prokaryotes > Bacteria > Bacilli > Weissella)
Derived from the reference map by orthology, which does not show that the pathway is active here.
Class: Metabolism > Energy metabolism

Reactions
- Glycine => L-Serine. 5,10-Methylenetetrahydrofolate + Glycine + H2O <=> Tetrahydrofolate + L-Serine (R00945, EC 2.1.2.1). Catalysed by glycine hydroxymethyltransferase: WS74_1209.
- 2-Phospho-D-glycerate <=> Phosphoenolpyruvate. 2-Phospho-D-glycerate <=> Phosphoenolpyruvate + H2O (R00658, EC 4.2.1.11). Catalysed by enolase 1/2/3: WS74_0197.
- Acetate <=> Acetyl phosphate. ATP + Acetate <=> ADP + Acetyl phosphate (R00315, EC 2.7.2.1). Catalysed by acetate kinase: WS74_0709.
- Acetyl phosphate <=> Acetyl-CoA. Acetyl-CoA + Orthophosphate <=> CoA + Acetyl phosphate (R00230, EC 2.3.1.8). Catalysed by phosphate acetyltransferase: WS74_0204.
- Glycerone phosphate <=> D-Fructose 1,6-bisphosphate. D-Fructose 1,6-bisphosphate <=> Glycerone phosphate + D-Glyceraldehyde 3-phosphate (R01068, EC 4.1.2.13). Catalysed by fructose-bisphosphate aldolase, class II: WS74_0379.
- L-Serine => 5,10-Methylenetetrahydromethanopterin. L-Serine + 5,6,7,8-Tetrahydromethanopterin <=> 5,10-Methylenetetrahydromethanopterin + Glycine + H2O (R09099, EC 2.1.2.1). Catalysed by glycine hydroxymethyltransferase: WS74_1209.
- 2-Phospho-D-glycerate <=> 3-Phospho-D-glycerate (R01518, EC 5.4.2.11). Catalysed by 2,3-bisphosphoglycerate-dependent phosphoglycerate mutase: WS74_0095.
